Phosphatidylglycerol biosynthesis in Oxalobacter paraformigenes

Class: Phospholipid metabolism. Proteins placed by automatic annotation (unreviewed entries).

Sub-pathway: phosphatidylglycerol from CDP-diacylglycerol
Step 2 of 2: phosphatidylglycerophosphatase (EC 3.1.3.27). Genes: OFAG_01519 (C3X580)
  a 1,2-diacyl-sn-glycero-3-phospho-(1'-sn-glycero-3'-phosphate) + H2O = a 1,2-diacyl-sn-glycero-3-phospho-(1'-sn-glycerol) + phosphate [RHEA:33751]
